aromatase inhibitor pathway
Mus musculus, Rat Genome Database Pathway Ontology annotations

Aromatase inhibitors block the last step of estrogen biosynthesis. They can be classified into first-, second- and third-generation drugs. Depending on whether they inactivate the aromatase complex irreversibly or reversibly, they can be further subdivided into type I and II, respectively. Currently, third generation drugs are being used.

Identifier: PW:0000836
Parent terms: is a anti-estrogen drug pathway
Evidence codes: ISO sequence orthology

Genes annotated directly (1):
- Cyp19a1 (cytochrome P450, family 19, subfamily a, polypeptide 1): ISO PMID:18695261
